Galactose metabolism in Aurantimonas aggregata

Class: Carbohydrate metabolism. Proteins placed by automatic annotation (unreviewed entries).

Member: UDP-glucose 4-epimerase (EC 5.1.3.2). Genes: galE (GTW51_08770, A0A6L9MG13), galE (GTW51_09445, A0A6L9MGV8)
  UDP-alpha-D-glucose = UDP-alpha-D-galactose [RHEA:22168]
